Pathway: Tyrosine metabolism - Tessaracoccus aquimaris
KEGG pathway tes00350
Organism: Tessaracoccus aquimaris (Prokaryotes > Bacteria > Actinomycetota > Tessaracoccus)
Genes are placed on KEGG's reference pathway by orthology. The organism may not use every step.
Class: Metabolism > Amino acid metabolism

## Reactions
- L-Tyrosine <=> 3-(4-Hydroxyphenyl)pyruvate. L-Tyrosine + 2-Oxoglutarate <=> 3-(4-Hydroxyphenyl)pyruvate + L-Glutamate (R00734, EC 2.6.1.57, 2.6.1.9). Catalysed by histidinol-phosphate aminotransferase: BW730_06275; aromatic-amino-acid transaminase: BW730_07090.
- Maleylpyruvate <=> 3-Fumarylpyruvate (R03868, EC 5.2.1.4). Catalysed by maleylpyruvate isomerase: BW730_07625.
- Succinate semialdehyde => Succinate. Succinate semialdehyde + NAD+ + H2O <=> Succinate + NADH + H+ (R00713, EC 1.2.1.16). Catalysed by succinate-semialdehyde dehydrogenase / glutarate-semialdehyde dehydrogenase: BW730_03885.
- Succinate semialdehyde => Succinate. Succinate semialdehyde + NADP+ + H2O <=> Succinate + NADPH + H+ (R00714, EC 1.2.1.16, 1.2.1.79). Catalysed by succinate-semialdehyde dehydrogenase / glutarate-semialdehyde dehydrogenase: BW730_03885.
- 3,4-Dihydroxyphenylethyleneglycol <=> 3,4-Dihydroxymandelaldehyde. 3,4-Dihydroxyphenylethyleneglycol + NAD+ <=> 3,4-Dihydroxymandelaldehyde + NADH + H+ (R04880, EC 1.1.1.1). Catalysed by alcohol dehydrogenase, propanol-preferring: BW730_08030.
